CCL25
Organism: Sus scrofa
Protein name: C-C motif chemokine 25

Receptors in cell-cell communication lists:
ACKR4: listed by ConnectomeDB2025; inferred from the human pair; PMID 23341447, 32480426
CCR10: listed by ConnectomeDB2025; inferred from the human pair; PMID 10706668
CCR9: listed by ConnectomeDB2025; inferred from the human pair; PMID 10229797, 10498628, 11159507